# Cytoskeleton in muscle cells - Erigeron canadensis (horseweed)
KEGG pathway ecad04820
Organism: Erigeron canadensis (horseweed) (Eukaryotes > Plants > Eudicots > Daisy family)
Genes are placed on KEGG's reference pathway by orthology. The organism may not use every step.
Class: Cellular Processes > Cell motility

Genes
* 122595850: F-actin-capping protein subunit alpha [K10364]
* 122588580: probable F-actin-capping protein subunit beta [K10365]
* 122607602: probable F-actin-capping protein subunit beta [K10365]
* 122582251: enolase [K01689; EC 4.2.1.11]
* 122586857: enolase [K01689; EC 4.2.1.11]
* 122602735: enolase 1 [K01689; EC 4.2.1.11]
* 122605224: cytosolic enolase 3 [K01689; EC 4.2.1.11]
* 122611176: enolase 1, chloroplastic [K01689; EC 4.2.1.11]
* 122579526: probable AMP deaminase isoform X1 [K01490; EC 3.5.4.6]
* 122606727: probable AMP deaminase [K01490; EC 3.5.4.6]
* 122607066: AMP deaminase-like [K01490; EC 3.5.4.6]
* 122594246: SUN domain-containing protein 1-like [K19347]
* 122599487: SUN domain-containing protein 1-like [K19347]
